A KEGG organism pathway
Organism: Oryctolagus cuniculus (rabbit) (Eukaryotes > Animals > Mammals > Lagomorpha)
Derived from the reference map by orthology, which does not show that the pathway is active here.

Interactions and regulation (reference wiring, genes placed by orthology):
- MIRLET7C/MIRLET7D inhibits KRAS/127489236 [KRAS], CDK6, CDC25A/CDC25B/CDC25C and HMGA2.
- MIRLET7C/MIRLET7D inhibits STAT3, MYC, CASP3 and HRAS group (HRAS, KRAS, NRAS, 127489236 [KRAS]).
- MIRLET7C/MIRLET7D inhibits IGF2BP1 and TRIM71.
- MIR449A inhibits HDAC1/HDAC2.

Genes:
- PLAU (100008633): plasminogen activator, urokinase [K01348; EC 3.4.21.73]
- TIMP3 (100008690): metalloproteinase inhibitor 3 precursor [K16866]
- ITGB3 (100008735): integrin subunit beta 3 [K06493]
- EGFR (100008806): epidermal growth factor receptor [K04361; EC 2.7.10.1]
- ERBB3 (100008807): erb-b2 receptor tyrosine kinase 3 [K05084; EC 2.7.10.1]
- CASP3 (100008840): caspase 3 [K02187; EC 3.4.22.56]
- EZR (100008846): ezrin [K08007]
- HNRNPK (100008849): heterogeneous nuclear ribonucleoprotein K [K12886]
- VEGFA (100008899): vascular endothelial growth factor [K05448]
- ABCB1 (100008914): ATP binding cassette subfamily [K05658; EC 7.6.2.2]
- HMOX1 (100008919): heme oxygenase 1 [K00510; EC 1.14.14.18]
- VIM (100008924): vimentin [K07606]
- MMP9 (100008993): matrix metallopeptidase 9 [K01403; EC 3.4.24.35]
- WNT3 (100009033): Wnt family member 3 [K00312]
- CCND2 (100009036): cyclin D2 [K10151]
- CDKN1B (100009037): cyclin dependent kinase inhibitor 1B [K06624]
- CDK6 (100009040): cyclin dependent kinase 6 [K02091; EC 2.7.11.22]
- PRKCG (100009102): protein kinase [K19663; EC 2.7.11.13]
- PRKCE (100009103): protein kinase [K18050; EC 2.7.11.13]
- ITGA5 (100009172): integrin subunit alpha 5 [K06484]
- ROCK1 (100009220): Rho associated coiled-coil containing protein kinase 1 [K04514; EC 2.7.11.39]
- PTGS2 (100009248): prostaglandin-endoperoxide synthase 2 [K11987; EC 1.14.99.1]
- TP53 (100009292): tumor protein p53 [K04451]
- MAP2K1 (100009316): mitogen-activated protein kinase kinase 1 [K04368; EC 2.7.12.2]
- BMI1 (100009347): polycomb group RING finger protein 4 [K11459]
- TGFB2 (100009371): transforming growth factor beta 2 [K13376]
- ERBB2 (100009554): erb-b2 receptor tyrosine kinase 2 [K05083; EC 2.7.10.1]
- PRKCB (100037719): protein kinase [K19662; EC 2.7.11.13]
- PRKCA (100037720): protein kinase [K02677; EC 2.7.11.13]
- MMP16 (100101605): matrix metalloproteinase-16 (membrane-inserted) [K07996; EC 3.4.24.-]
- ST14 (100101609): suppressor of tumorigenicity 14 protein [K08670; EC 3.4.21.109]
- TPM1 (100125989): tropomyosin alpha-1 chain [K10373]
- MET (100126565): MET proto-oncogene, receptor tyrosine kinase [K05099; EC 2.7.10.1]
- CCNE1 (100134864): cyclin E1 [K06626]
- CCNE2 (100134867): cyclin E2 [K06626]
- CD44 (100301546): CD44 antigen isoform X11 [K06256]
- TNC (100301551): tenascin [K06252]
- MYC (100327265): v-myc avian myelocytomatosis viral oncogene homolog [K04377]
- PIK3CA (100337822): phosphatidylinositol-4,5-bisphosphate 3-kinase catalytic subunit alpha [K00922; EC 2.7.1.153]
- SERPINB5 (100338403): serpin B5 [K10139]
- HDAC4 (100338458): histone deacetylase 4 [K11406; EC 3.5.1.98]
- MAPK7 (100338535): mitogen-activated protein kinase 7 [K04464; EC 2.7.11.24]
- STMN1 (100339005): stathmin 1 [K04381]
- TRIM71 (100339006): E3 ubiquitin-protein ligase TRIM71 [K12035; EC 2.3.2.27]
- SOCS1 (100339386): suppressor of cytokine signaling 1 [K04694]
- FZD3 (100339544): frizzled class receptor 3 [K02329]
- IRS1 (100339981): insulin receptor substrate 1 [K16172]
- PLCG2 (100340139): phospholipase [K05859; EC 3.1.4.11]
- CREBBP (100340619): CREB binding protein [K04498; EC 2.3.1.48]
- 100340625: cyclin-dependent kinase inhibitor 2A [K06621]
- RHOA (100340661): ras homolog family member [K04513]
- RASSF1 (100340832): Ras association domain family member 1 [K09850]
- RDX (100341234): radixin [K05762]
- ZFPM2 (100341510): zinc finger protein ZFPM2 isoform X2 [K17442]
- SLC7A1 (100341572): solute carrier family 7 (cationic amino acid transporter), member 1 [K13863]
- DDIT4 (100341887): DNA damage inducible transcript 4 [K08270]
- PAK4 (100341934): p21 (RAC1) activated kinase 4 [K05734; EC 2.7.11.1]
- BAK1 (100342046): BCL2 antagonist/killer 1 [K14021]
- CRKL (100342327): CRK like proto-oncogene, adaptor protein [K04438]
- GRB2 (100342500): growth factor receptor bound protein 2 [K04364]
- PIM1 (100342639): Pim-1 proto-oncogene, serine/threonine kinase [K04702; EC 2.7.11.1]
- SHC1 (100342812): SHC adaptor protein 1 [K06279]
- PDGFRB (100342872): platelet derived growth factor receptor beta [K05089; EC 2.7.10.1]
- PDGFRA (100343006): platelet derived growth factor receptor alpha [K04363; EC 2.7.10.1]
- 100343368: transforming protein RhoA-like [K04513]
- NOTCH4 (100343400): notch 4 [K20996]
- GLS (100343465): glutaminase [K01425; EC 3.5.1.2]
- CDC25C (100343637): M-phase inducer phosphatase 3 isoform X1 [K05867; EC 3.1.3.48]
- 100343680: transforming protein RhoA-like [K04513]
- KIF23 (100343765): kinesin-like protein KIF23 isoform X1 [K17387]
- NOTCH2 (100343819): notch 2 [K20994]
- NRAS (100344241): neuroblastoma RAS viral oncogene homolog [K07828]
- ZEB2 (100344650): zinc finger E-box-binding homeobox 2 isoform X1 [K23560]
- 100344653: heterogeneous nuclear ribonucleoprotein K-like [K12886]
- DNMT3A (100344715): DNA methyltransferase 3 alpha [K17398; EC 2.1.1.37]
- EFNA1 (100344921): ephrin A1 [K05462]
- EZH2 (100345157): enhancer of zeste 2 polycomb repressive complex 2 subunit [K11430; EC 2.1.1.356]
- MARCKS (100345174): myristoylated alanine-rich C-kinase substrate [K12561]
- PIK3CB (100345181): phosphatidylinositol-4,5-bisphosphate 3-kinase catalytic subunit beta [K00922; EC 2.7.1.153]
- FOXP1 (100345241): forkhead box protein P1 isoform X4 [K23582]
- PIK3R3 (100345250): phosphatidylinositol 3-kinase regulatory subunit gamma [K02649]
- BCL2L11 (100345483): BCL2 like 11 [K16341]
- ABCC1 (100345841): ATP binding cassette subfamily [K05665; EC 7.6.2.3]
- ABL1 (100345909): ABL proto-oncogene 1, non-receptor tyrosine kinase [K06619; EC 2.7.10.2]
- E2F2 (100346379): transcription factor E2F2 [K09389]
- SOS2 (100346391): SOS Ras/Rho guanine nucleotide exchange factor 2 [K03099]
- 100346856: transforming protein RhoA-like [K04513]
- BRCA1 (100347269): BRCA1, DNA repair associated [K10605; EC 2.3.2.27]
- TNR (100347324): tenascin R [K06252]
- MAPK1 (100347345): mitogen-activated protein kinase 1 [K04371; EC 2.7.11.24]
- RAF1 (100347407): Raf-1 proto-oncogene, serine/threonine kinase [K04366; EC 2.7.11.1]
- CYP24A1 (100347441): 1 [K07436; EC 1.14.15.16]
- KRAS (100347487): KRAS proto-oncogene, GTPase [K07827]
- SLC45A3 (100347920): solute carrier family 45, member 3 [K15379]
- CDKN1A (100348489): cyclin dependent kinase inhibitor 1A [K06625]
- RPS6KA5 (100348520): ribosomal protein S6 kinase A5 [K04445; EC 2.7.11.1]
- MAPK3 (100348561): mitogen-activated protein kinase 3 [K04371; EC 2.7.11.24]
- PIK3CD (100348663): phosphatidylinositol-4,5-bisphosphate 3-kinase catalytic subunit delta [K00922; EC 2.7.1.153]
- STAT3 (100348778): signal transducer and activator of transcription 3 [K04692]
- 100348967: transforming protein RhoA-like [K04513]
- SIRT1 (100349271): sirtuin 1 [K11411; EC 2.3.1.286]
- ATM (100349299): ATM serine/threonine kinase [K04728; EC 2.7.11.1]
- NFKB1 (100349426): nuclear factor kappa [K02580]
- DNMT3B (100349823): DNA methyltransferase 3 beta [K17399; EC 2.1.1.37]
- PLCG1 (100349958): phospholipase [K01116; EC 3.1.4.11]
- IGF2BP1 (100350106): insulin-like growth factor 2 mRNA-binding protein 1 [K17391]
- BMPR2 (100350246): bone morphogenetic protein receptor type 2 [K04671; EC 2.7.11.30]
- THBS1 (100350430): thrombospondin 1 [K16857]
- SHC4 (100350676): SHC adaptor protein 4 [K17449]
- MDM4 (100351683): protein Mdm4 isoform X1 [K10127]
- 100352158: protein sprouty homolog 2 [K17383]
- PDGFA (100352388): platelet derived growth factor subunit [K04359]
- GLS2 (100352572): glutaminase 2 [K01425; EC 3.5.1.2]
- NOTCH3 (100352722): notch 3 [K20995]
- RECK (100353073): reversion-inducing cysteine-rich protein with Kazal motifs precursor [K17461]
- E2F3 (100353173): transcription factor E2F3 isoform X1 [K06620]
- 100353357: transcription factor SOX-4 [K23581]
- ZEB1 (100353450): zinc finger E-box-binding homeobox 1 isoform X1 [K09299]
- CDCA5 (100353644): sororin [K17390]
- APC (100353976): APC, WNT signaling pathway regulator [K02085]
- EP300 (100354135): E1A binding protein p300 [K04498; EC 2.3.1.48]
- CDC25A (100354280): M-phase inducer phosphatase 1 isoform X1 [K06645; EC 3.1.3.48]
- PDCD4 (100354557): programmed cell death protein 4 [K16865]
- WNT3A (100354583): Wnt family member 3A [K00312]
- HDAC1 (100355156): histone deacetylase 1 [K06067; EC 3.5.1.98]
- TP63 (100355881): tumor protein 63 isoform X1 [K10149]
- MTOR (100356164): mechanistic target of rapamycin [K07203; EC 2.7.11.1]
- 100356250: transforming protein RhoA-like [K04513]
- TNN (100356305): tenascin N [K06252]
- IKBKB (100356401): inhibitor of nuclear factor kappa [K07209; EC 2.7.11.10]
- SOS1 (100356615): SOS Ras/Rac guanine nucleotide exchange factor 1 [K03099]
- E2F1 (100356957): transcription factor E2F1 [K17454]
- TNXB (100357231): tenascin XB [K06252]
- CCNG1 (100357563): cyclin G1 [K10145]
- BMF (100357766): Bcl-2-modifying factor [K17460]
- PIK3R1 (100357841): phosphoinositide-3-kinase regulatory subunit 1 [K02649]
- DICER1 (100357967): endoribonuclease Dicer [K11592; EC 3.1.26.-]
- EFNA5 (100358004): ephrin A5 [K05462]
- 100358241: stathmin [K04381]
- CYP1B1 (100358590): cytochrome P450 1B1 [K07410; EC 1.14.14.1]
- PTEN (100358716): phosphatase and tensin homolog [K01110; EC 3.1.3.16, 3.1.3.48, 3.1.3.67]
- PDGFB (100358772): platelet derived growth factor subunit [K17386]
- UBE2I (100358924): ubiquitin conjugating enzyme E2 I [K10577]
- EFNA3 (100358959): ephrin A3 [K05462]
- HDAC5 (100358981): histone deacetylase 5 [K11406; EC 3.5.1.98]
- MCL1 (100359222): BCL2 family apoptosis regulator [K02539]
- HOXD10 (100579168): homeobox protein Hox-D10 [K09295]
- DNMT1 (103345712): DNA methyltransferase 1 [K00558; EC 2.1.1.37]
- FSCN1 (103345907): fascin [K23551]
- 103346018: adenomatous polyposis coli protein 2 [K02085]
- 103346553: regulatory-associated protein of mTOR [K07204]
- 103347301: histone deacetylase 4 [K11406; EC 3.5.1.98]
- CDC25B (103348219): cell division cycle 25B [K05866; EC 3.1.3.48]
- HMGA2 (103348319): high mobility group protein HMGI-C isoform X1 [K09283]
- IRS2 (103349113): insulin receptor substrate 2 [K07187]
- BCL2 (103349397): BCL2, apoptosis regulator [K02161]
- EFNA4 (103350046): ephrin A4 [K05462]
- MIRLET7C (114482286): ocu-let-7c-5p [K16980]
- MIRLET7D (114482290): ocu-let-7d-5p [K16980]
- MIR449A (114483181): ocu-miR-449a-5p [K17377]
- HDAC2 (127482567): histone deacetylase 2 isoform X1 [K06067; EC 3.5.1.98]
- NOTCH1 (127482719): Notch 1 [K02599]
- UBE2I (127482731): SUMO-conjugating enzyme UBC9 [K10577]
- 127482734: regulatory-associated protein of mTOR [K07204]
- SPRY2 (127482785): protein sprouty homolog 2 [K17383]
- APC2 (127485674): adenomatosis polyposis coli protein [K02085]
- 127485825: cyclin G1 [K10145]
- FGFR3 (127485863): fibroblast growth factor receptor 3 isoform X1 [K05094; EC 2.7.10.1]
- HRAS (127486605): GTPase HRas isoform X1 [K02833]
- 127487408: glutaminase liver isoform, mitochondrial isoform X1 [K01425; EC 3.5.1.2]
- 127488898: LOW QUALITY PROTEIN: tenascin-X-like [K06252]
- 127488906: Notch 4 [K20996]
- 127489175: LOW QUALITY PROTEIN: transcription factor E2F1-like [K17454]
- EFNA2 (127489207): ephrin-A2 [K05462]
- 127489236: GTPase KRas-like [K07827]
- 127489461: LOW QUALITY PROTEIN: dual specificity mitogen-activated protein kinase kinase 1-like [K04368; EC 2.7.12.2]
- 127489660: transforming protein RhoA-like [K04513]
- 127491144: receptor tyrosine-protein kinase erbB-3-like isoform X1 [K05084; EC 2.7.10.1]

Name of this pathway: MicroRNAs in cancer - Oryctolagus cuniculus (rabbit)
KEGG pathway ocu05206
Class: Human Diseases > Cancer: overview

MicroRNA (miRNA) is a cluster of small non-encoding RNA molecules of 21 - 23 nucleotides in length, which controls gene expression post-transcriptionally either via the degradation of target mRNAs or the inhibition of protein translation. Using high-throughput profiling, dysregulation of miRNAs has been widely observed in different stages of cancer. The upregulation (overexpression) of specific miRNAs could lead to the repression of tumor suppressor gene expression, and conversely the downregulation of specific miRNAs could result in an increase of oncogene expression; both these situations induce subsequent malignant effects on cell proliferation, differentiation, and apoptosis that lead to tumor growth and progress. The miRNA signatures of cancer observed in various studies differ significantly. These inconsistencies occur due to the differences in the study populations and methodologies used. This pathway map shows the summarized results from various studies in 9 cancers, each of which is presented in a review article.

Related pathways:
- Colorectal cancer; Glioma; Prostate cancer; Bladder cancer; Small cell lung cancer; Non-small cell lung cancer

References:
- Lee YS and Dutta A. MicroRNAs in cancer. Annu Rev Pathol 4:199-227 (2009) doi:10.1146/annurev.pathol.4.110807.092222
- Babashah S and Soleimani M. The oncogenic and tumour suppressive roles of microRNAs in cancer and apoptosis. Eur J Cancer 47:1127-37 (2011) doi:10.1016/j.ejca.2011.02.008
- Garzon R et al. MicroRNAs in Cancer. Annu Rev Med 60:167-79 (2009) doi:10.1146/annurev.med.59.053006.104707
- Chen PS et al. Dysregulation of microRNAs in cancer. J Biomed Sci 19:90 (2012) doi:10.1186/1423-0127-19-90
- Ling H et al. Principles of microRNA involvement in human cancers. Chin J Cancer 30:739-48 (2011) doi:10.5732/cjc.011.10243
- Iorio MV and Croce CM. MicroRNA dysregulation in cancer: diagnostics, monitoring and therapeutics. A comprehensive review. EMBO Mol Med 4:143-59 (2012) doi:10.1002/emmm.201100209
- Sayed D and Abdellatif M. MicroRNAs in development and disease. Physiol Rev 91:827-87 (2011) doi:10.1152/physrev.00006.2010
- Wang Q et al. MicroRNAs: novel biomarkers for lung cancer diagnosis, prediction and treatment. Exp Biol Med (Maywood) 237:227-35 (2012) doi:10.1258/ebm.2011.011192
- Song JH and Meltzer SJ. MicroRNAs in pathogenesis, diagnosis, and treatment of gastroesophageal cancers. Gastroenterology 143:35-47.e2 (2012) doi:10.1053/j.gastro.2012.05.003
- Chu Y et al. MiRNA s in oesophageal squamous cancer. Neth J Med 71:69-75 (2013)
- Kan T and Meltzer SJ. MicroRNAs in Barrett's esophagus and esophageal adenocarcinoma. Curr Opin Pharmacol 9:727-32 (2009) doi:10.1016/j.coph.2009.08.009
- Smith CM et al. MicroRNAs, development of Barrett's esophagus, and progression to esophageal adenocarcinoma. World J Gastroenterol 16:531-7 (2010) doi:10.3748/wjg.v16.i5.531
- Song S and Ajani JA. The role of microRNAs in cancers of the upper gastrointestinal tract. Nat Rev Gastroenterol Hepatol 10:109-18 (2013) doi:10.1038/nrgastro.2012.210
- Liu WH et al. Role of microRNAs in hepatitis B virus replication and pathogenesis. Biochim Biophys Acta 1809:678-85 (2011) doi:10.1016/j.bbagrm.2011.04.008
- Hrasovec S and Glavac D. MicroRNAs as Novel Biomarkers in Colorectal Cancer. Front Genet 3:180 (2012) doi:10.3389/fgene.2012.00180
- Liu H. MicroRNAs in breast cancer initiation and progression. Cell Mol Life Sci 69:3587-99 (2012) doi:10.1007/s00018-012-1128-9
- Li SD et al. The role of microRNAs in ovarian cancer initiation and progression. J Cell Mol Med 14:2240-9 (2010) doi:10.1111/j.1582-4934.2010.01058.x
- Zabolotneva AA et al. Characteristic patterns of microRNA expression in human bladder cancer. Front Genet 3:310 (2012) doi:10.3389/fgene.2012.00310
- Saini S et al. Diet, microRNAs and prostate cancer. Pharm Res 27:1014-26 (2010) doi:10.1007/s11095-010-0086-x
